Gut microbiome atlas model msp_0332: Nitrotoluene degradation
Organism: unclassified Lachnospiraceae (metagenomic species pangenome msp_0332)
3 reactions.
The model file names no subsystems; reactions are grouped by the subsystem or pathway that their identifiers have in BiGG, VMH, KEGG or MetaCyc, so a group may be only a fragment of its pathway.

- 2 NADPH + 2 H+ + Trinitrotoluene => H2O + 2 NADP + 4-Hydroxylamino-2,6-dinitrotoluene in the cytosol. rxn07804 (EC 1.-.-.-), no gene assigned.
- 2 NADH + 2 H+ + Trinitrotoluene => H2O + 2 NAD + 4-Hydroxylamino-2,6-dinitrotoluene in the cytosol. rxn07807 (EC 1.-.-.-), no gene assigned.
- 2 NADH + 2 H+ + Trinitrotoluene <=> H2O + 2 NAD + 2-Hydroxylamino-4,6-dinitrotoluene in the cytosol. rxn07832 (EC 1.-.-.-), no gene assigned.